Organism: Bradyrhizobium forestalis. Proteins placed by automatic annotation (unreviewed entries).

Sub-pathway: CDP-diacylglycerol from sn-glycerol 3-phosphate
Step 3 of 3: phosphatidate cytidylyltransferase (EC 2.7.7.41). Genes: CVM73_04490 (A0A2M8RG48)
  a 1,2-diacyl-sn-glycero-3-phosphate + CTP + H(+) = a CDP-1,2-diacyl-sn-glycerol + diphosphate [RHEA:16229]

Pathway: CDP-diacylglycerol biosynthesis (phospholipid metabolism) in Bradyrhizobium forestalis.
